Organism: Elaeis guineensis
Source: OilpalmCyc enzyme list, placed on PMN pathways by enzyme name (computationally predicted pathway/genome database)

Reaction steps:
1. UDP-α-D-glucose + cellulose => cellulose + UDP (EC 2.4.1.12)
   enzyme: cellulose synthase, encoded by p5.00_sc00130_p0013, p5.00_sc00060_p0116, p5.00_sc00060_p0117, p5.00_sc00068_p0052, p5.00_sc00068_p0053, p5.00_sc00071_p0055, p5.00_sc00072_p0103, p5.00_sc00220_p0019, p5.00_sc00221_p0010, p5.00_sc00018_p0026, p5.00_sc00080_p0088, p5.00_sc00019_p0112, p5.00_sc00271_p0035, p5.00_sc00271_p0036, p5.00_sc00271_p0037, p5.00_sc00087_p0044, p5.00_sc00087_p0045, p5.00_sc00087_p0046, p5.00_sc00087_p0047, p5.00_sc00087_p0048, p5.00_sc00303_p0001, p5.00_sc00327_p0005, p5.00_sc00327_p0006, p5.00_sc00028_p0113, p5.00_sc00004_p0093, p5.00_sc00644_p0002, p5.00_sc00039_p0017, p5.00_sc00043_p0058

Genes (28): p5.00_sc00130_p0013, p5.00_sc00060_p0116, p5.00_sc00060_p0117, p5.00_sc00068_p0052, p5.00_sc00068_p0053, p5.00_sc00071_p0055, p5.00_sc00072_p0103, p5.00_sc00220_p0019, p5.00_sc00221_p0010, p5.00_sc00018_p0026, p5.00_sc00080_p0088, p5.00_sc00019_p0112, p5.00_sc00271_p0035, p5.00_sc00271_p0036, p5.00_sc00271_p0037, p5.00_sc00087_p0044, p5.00_sc00087_p0045, p5.00_sc00087_p0046, p5.00_sc00087_p0047, p5.00_sc00087_p0048, p5.00_sc00303_p0001, p5.00_sc00327_p0005, p5.00_sc00327_p0006, p5.00_sc00028_p0113, p5.00_sc00004_p0093, p5.00_sc00644_p0002, p5.00_sc00039_p0017, p5.00_sc00043_p0058

The pathway described above is: cellulose biosynthesis

Identifier: PWY-1001
Pathway class: Primary Cell Wall; Polysaccharide Biosynthesis; Secondary Cell Wall
Evidence in the reference record: experimental

Summary (from the reference record of this pathway):
Cellulose is present universally in the cell walls of plants. It accounts for about 20% (by weight) of the primary cell walls and about 50% of the secondary cell walls. The primary structure of cellulose is a linear array of D-glucose joined by beta (1,4) glycosyl linkage. The biosynthesis of cellulose is catalyzed by the cellulose synthase enzyme complex which is visualized as rosettes located in the plasma membrane. It is proposed that each rosette is composed of six subunits, and each rosette subunit in turn is composed of 6 cellulose synthases. Each individual cellulose synthase catalyzes the formation of one glucan chain which then associates with neighbor chains of the same rosette to form cellulose microfibrils [PMID 12514238]. In Arabidopsis, at least six cellulose synthase genes were shown to be required in cellulose synthesis. CesA1, CesA3, and CesA6 are involved in cellulose biosynthesis in the primary walls. CesA4, CesA7, and CesA8 are involved in cellulose synthesis in the secondary walls. Mutant and mutant complementation analysis indicate that these isoforms of cellulose synthase are not functionally redundant. UDP-glucose channeled from sucrose degradation is the substrate for cellulose synthesis. It was hypothesized that cellulose synthesis needs a primer. Recent work in cotton has shown that sitosterol-beta-glucose can serve as a primer. UDP-glucose can be used to form sterol cellodextrins from sitosterol-beta-glucose, presumably catalyzed by a cellulose synthase [PMID 11778054]. In addition to cellulose synthase, endo-1,4-beta-glucanase is also required in cellulose biosynthesis. It is possibly involved in trimming off defective glucans from the growing microfibrils, or cleaving off the sitosterol-beta-glucose primer from the growing glucan chains [PMID 11351091].
